One subsystem of EMBL GEMs Loktanella sediminum DSM 28715, a genome-scale metabolic model of Loktanella sediminum DSM 28715: 7 reactions and 4 genes.
The model file names no subsystems; reactions are grouped by the subsystem or pathway that their identifiers have in BiGG, VMH, KEGG or MetaCyc, so a group may be only a fragment of its pathway.

reaction | equation | compartment | EC | gene rule | PMID
4 hydroxyphenylacetate 3 monooxygenase FADH2 | Flavin adenine dinucleotide reduced + O2 + 4-Hydroxyphenylacetate -> Flavin adenine dinucleotide oxidized + H2O + 3-4-Dihydroxyphenylacetate | cytosol | 1.14.14.9 | WP_072901265.1 | -
3 4 dihydroxyphenylacetate 2 3 dioxygenase | O2 + 3-4-Dihydroxyphenylacetate -> H+ + 2-Hydroxy-5-carboxymethylmuconate-Semialdehyde | cytosol | 1.13.11.15 | - | -
4 carboxy 2 hydroxymuconate 6 semialdehyde dehydrogenase | H2O + Nicotinamide adenine dinucleotide + 2-Hydroxy-5-carboxymethylmuconate-Semialdehyde -> 2 H+ + Nicotinamide adenine dinucleotide - reduced + 5-Carboxymethyl-2-hydroxymuconate | cytosol | 1.2.1.60 | - | -
4 hydroxyphenylacetate 3 monooxygenase nadh | H+ + Nicotinamide adenine dinucleotide - reduced + O2 + 4-Hydroxyphenylacetate -> H2O + Nicotinamide adenine dinucleotide + 3-4-Dihydroxyphenylacetate | cytosol | 1.14.14.9 | WP_072901265.1 | -
5 carboxy 2 oxohept 3 enedioate decarboxylation | H+ + 5-Carboxy-2-oxohept-3-enedioate -> CO2 + 2-Hydroxyhepta-2-4-dienedioate | cytosol | - | WP_072902904.1 or WP_072902938.1 | -
2hh24dd hydratase | H2O + 2-Hydroxyhepta-2-4-dienedioate -> 4-Hydroxy-2-ketopimelate | cytosol | - | - | -
4h2kpi Lyase | 4-Hydroxy-2-ketopimelate -> Pyruvate + Succinic semialdehyde | cytosol | 4.1.2.52 | WP_072902220.1 | -

Subsystem: 4 hydroxyphenylacetate catabolism